One subsystem of AGORA2 Actinomyces ihuae DSM 100538, a genome-scale metabolic model of Actinomyces ihuae DSM 100538, version 2.01: 9 reactions and 11 genes.

1. Carbamoyl-Phosphate Synthase (Glutamine-Hydrolysing), EC 6.3.5.5
   2 ATP + L-glutamine + H2O + Bicarbonate -> 2 ADP + Carbamoyl phosphate + L-glutamate + 2 H+ + phosphate  (cytosol)
   Genes: GCF_001457875__.RAST.CDS.909 and GCF_001457875__.RAST.CDS.908

2. aspartate carbamoyltransferase, EC 2.1.3.2
   L-aspartate + Carbamoyl phosphate -> N-Carbamoyl-L-aspartate + H+ + phosphate  (cytosol)
   Genes: GCF_001457875__.RAST.CDS.911

3. Dihydroorotase, EC 3.5.2.3
   (S)-dihydroorotate + H2O <-> N-Carbamoyl-L-aspartate + H+  (cytosol)
   Genes: GCF_001457875__.RAST.CDS.910

4. CTP Synthase (Glutamine), EC 6.3.4.2
   ATP + L-glutamine + H2O + UTP -> ADP + CTP + L-glutamate + 2 H+ + phosphate  (cytosol)

5. dihydoorotic acid dehydrogenase (quinone8), EC 1.3.5.2
   (S)-dihydroorotate + Ubiquinone-8 -> Orotate + Ubiquinol-8  (cytosol)
   Genes: GCF_001457875__.RAST.CDS.625

6. Orotidine-5-phosphate pyrophosphate phosphoribosyltransferase, EC 2.4.2.10
   Orotate + 5-Phospho-alpha-D-ribose 1-diphosphate -> Orotidine 5-phosphate + Diphosphate  (cytosol)
   Genes: GCF_001457875__.RAST.CDS.1452

7. Orotidine-5-Phosphate Decarboxylase, EC 4.1.1.23
   H+ + Orotidine 5-phosphate -> CO2 + UMP  (cytosol)
   Genes: GCF_001457875__.RAST.CDS.907

8. dihydroorotic acid (menaquinone-8), EC 1.3.5.2
   (S)-dihydroorotate + Menaquinone 8 -> Menaquinol 8 + Orotate  (cytosol)
   Genes: GCF_001457875__.RAST.CDS.625

9. yUMP synthetase, EC 4.2.1.70
   alpha-D-Ribose 5-phosphate + uracil <-> H2O + Pseudouridine 5-phosphate  (cytosol)
   Genes: (GCF_001457875__.RAST.CDS.469 and GCF_001457875__.RAST.CDS.1254) or (GCF_001457875__.RAST.CDS.530 and GCF_001457875__.RAST.CDS.777)

Subsystem: Pyrimidine synthesis